Vesicle trafficking > ER export trafficking
Sorghum bicolor, MapMan bin assignment (PLAZA 5.0)

Identifier: 22.1
Parent bin: Vesicle trafficking
Child terms with annotated genes: Vesicle trafficking > ER export trafficking > Coat protein II (COPII) coatomer machinery (20); Vesicle trafficking > ER export trafficking > protein cargo receptor activities (12); Vesicle trafficking > ER export trafficking > vesicle tethering (8)

Vesicle trafficking > ER export trafficking > Coat protein II (COPII) coatomer machinery (20):
- LOC110432901 (protein transport protein SEC13 homolog B-like)
- LOC8056897 (protein transport protein SEC23)
- LOC8057824 (GTP-binding protein SAR1A)
- LOC8063710 (protein transport protein SEC23)
- LOC8066720 (SEC12-like protein 2)
- LOC8067888 (protein transport protein SEC16A homolog)
- LOC8071718 (GTP-binding protein SAR1A)
- LOC8072241 (protein transport protein SEC31 homolog B)
- LOC8075772 (protein transport protein Sec24-like CEF)
- LOC8080287 (protein transport protein Sec24-like At3g07100)
- LOC8081004 (protein transport protein SEC13 homolog B)
- LOC8081406 (protein transport protein SEC13 homolog B)
- LOC8085167 (protein transport protein SEC16A homolog)
- LOC8085168 (protein transport protein SEC16A homolog)
- LOC8085805 (GTP-binding protein SAR1A)
- LOC8085960 (protein transport protein sec23-1)
- LOC8086324 (GTP-binding protein SAR1A)
- LOC8155459 (GTP-binding protein SAR1A)
- LOC8155678 (protein transport protein SEC23)
- Sobic.K023800

Vesicle trafficking > ER export trafficking > protein cargo receptor activities (12):
LOC8078932, LOC8083679, LOC110432756, LOC8062771, LOC8077343, LOC8064122, LOC8080480, LOC8079371, LOC8060605, LOC8080661, LOC8085953, LOC8069084

Vesicle trafficking > ER export trafficking > vesicle tethering (8):
- LOC8059682 (trafficking protein particle complex subunit 2)
- LOC8071356 (trafficking protein particle complex subunit 5)
- LOC8058958 (trafficking protein particle complex subunit 5)
- LOC8082565 (trafficking protein particle complex subunit 3)
- LOC8084957 (trafficking protein particle complex subunit 2)
- LOC8155310 (trafficking protein particle complex subunit 6B)
- LOC8068795 (trafficking protein particle complex subunit 4)
- LOC8056756 (trafficking protein particle complex subunit 1)
